# Platinum drug resistance - Otolemur garnettii (small-eared galago)
KEGG pathway oga01524
Organism: Otolemur garnettii (small-eared galago) (Eukaryotes > Animals > Mammals > Primates)
Projected from a reference pathway through KEGG orthologs, so not all of it need apply to this organism.
Class: Human Diseases > Drug resistance: antineoplastic

[Interactions and regulation (reference wiring, genes placed by orthology)]
- 100943080 [CDKN2A] inhibits 100947328 [MDM2] group (100947328 [MDM2], 100953808 [MDM2], 100961605 [MDM2], 111727809 [MDM2]).
- 100947328 [MDM2] group inhibits TP53.
- TP53 induces expression of FAS, BAX, BAK1, PMAIP1 and BBC3 (this link is lost in the disease state).
- FASLG activates FAS.
- FAS activates FADD.
- FADD activates CASP8.
- CASP8 activates CASP3 and BID.
- CASP8 activates ATM and TP53 by phosphorylation.
- ATM activates TP53 by phosphorylation.
- ERBB2 activates PIK3CB group (PIK3CB, PIK3CD, PIK3CA, PIK3R1, PIK3R3, PIK3R2).
- ERBB2 indirectly activates MAPK1/MAPK3.
- PIK3CB group activates PDPK1.
- PDPK1 activates AKT1/AKT3/AKT2.
- AKT1/AKT3/AKT2 activates CDKN1A by phosphorylation.
- AKT1/AKT3/AKT2 inhibits BAD and CASP9 by phosphorylation.
- AKT1/AKT3/AKT2 indirectly activates BIRC2 group (BIRC2, BIRC3, XIAP, BIRC5, 100951719 [BIRC2_3]).
- BIRC2 group inhibits CASP3 and CASP9.
- CASP9 activates CASP3.
- CDKN1A inhibits CASP3 and MAP3K5.
- BAD inhibits BCL2L1 and BCL2.
- BCL2 inhibits BAX and BAK1.
- BCL2L1 inhibits BAX and BAK1.
- MAPK1/MAPK3 inhibits BAD by phosphorylation.
- 100946237 [CYC] group (100946237 [CYC], 100951508 [CYC], 100952744 [CYC], 100961637 [CYC]) binds APAF1.
- The complex of APAF1 + 100946237 [CYC] group activates CASP9.
- PMAIP1 inhibits BCL2L1 and BCL2.
- BBC3 inhibits BCL2L1 and BCL2.

[Genes]
- MGST3 (100940906): microsomal glutathione S-transferase 3 [K00799; EC 2.5.1.18]
- MGST2 (100941135): microsomal glutathione S-transferase 2 [K00799; EC 2.5.1.18]
- GSTM3 (100943404): glutathione S-transferase Mu 3 [K00799; EC 2.5.1.18]
- 100943721: glutathione S-transferase Mu 1 isoform X1 [K00799; EC 2.5.1.18]
- MGST1 (100944011): microsomal glutathione S-transferase 1 [K00799; EC 2.5.1.18]
- 100949021: glutathione S-transferase A3-like isoform X1 [K00799; EC 2.5.1.18]
- 100949338: glutathione S-transferase A3 isoform X7 [K00799; EC 2.5.1.18]
- GSTO2 (100952495): glutathione S-transferase omega-2 isoform X1 [K00799; EC 2.5.1.18]
- GSTO1 (100956065): glutathione S-transferase omega-1 [K00799; EC 2.5.1.18]
- GSTT2B (100956257): glutathione S-transferase theta-2B [K00799; EC 2.5.1.18]
- 100957096: glutathione S-transferase theta-4 isoform X2 [K00799; EC 2.5.1.18]
- 100957213: glutathione S-transferase A4 [K00799; EC 2.5.1.18]
- 100957715: glutathione S-transferase theta-1 isoform X1 [K00799; EC 2.5.1.18]
- 100958045: glutathione S-transferase theta-3-like [K00799; EC 2.5.1.18]
- 100960431: glutathione S-transferase Mu 1-like [K00799; EC 2.5.1.18]
- 105886442: glutathione S-transferase Mu 1 [K00799; EC 2.5.1.18]
- 105887236: glutathione S-transferase Mu 1-like [K00799; EC 2.5.1.18]
- 111725262: glutathione S-transferase alpha-4 [K00799; EC 2.5.1.18]
- PIK3CB (100947138): phosphatidylinositol 4,5-bisphosphate 3-kinase catalytic subunit beta isoform [K00922; EC 2.7.1.153]
- PIK3CD (100953367): phosphatidylinositol 4,5-bisphosphate 3-kinase catalytic subunit delta isoform [K00922; EC 2.7.1.153]
- PIK3CA (100954109): phosphatidylinositol 4,5-bisphosphate 3-kinase catalytic subunit alpha isoform [K00922; EC 2.7.1.153]
- APAF1 (100959812): apoptotic protease-activating factor 1 [K02084]
- BAD (100962306): bcl2-associated agonist of cell death [K02158]
- BAX (100957285): apoptosis regulator BAX [K02159]
- BCL2 (100955447): apoptosis regulator Bcl-2 [K02161]
- CASP3 (100961435): caspase-3 [K02187; EC 3.4.22.56]
- REV3L (100961367): DNA polymerase zeta catalytic subunit [K02350; EC 2.7.7.7]
- FADD (100960309): FAS-associated death domain protein [K02373]
- PIK3R1 (100949858): phosphatidylinositol 3-kinase regulatory subunit alpha isoform X1 [K02649]
- PIK3R3 (100952580): phosphatidylinositol 3-kinase regulatory subunit gamma isoform X2 [K02649]
- PIK3R2 (100956838): phosphatidylinositol 3-kinase regulatory subunit beta isoform X1 [K02649]
- TOP2A (100947434): DNA topoisomerase 2-alpha [K03164; EC 5.6.2.2]
- TOP2B (100955797): DNA topoisomerase 2-beta isoform X1 [K03164; EC 5.6.2.2]
- POLH (100957624): DNA polymerase eta isoform X1 [K03509; EC 2.7.7.7]
- MAPK1 (100951533): mitogen-activated protein kinase 1 [K04371; EC 2.7.11.24]
- MAPK3 (100957343): mitogen-activated protein kinase 3 [K04371; EC 2.7.11.24]
- FASLG (100951008): tumor necrosis factor ligand superfamily member 6 isoform X1 [K04389]
- FAS (100957582): tumor necrosis factor receptor superfamily member 6 [K04390]
- CASP8 (100965468): caspase-8 isoform X1 [K04398; EC 3.4.22.61]
- CASP9 (100957904): caspase-9 isoform X1 [K04399; EC 3.4.22.62]
- MAP3K5 (100943232): mitogen-activated protein kinase kinase kinase 5 isoform X1 [K04426; EC 2.7.11.25]
- TP53 (100963622): cellular tumor antigen p53 [K04451]
- AKT1 (100945977): RAC-alpha serine/threonine-protein kinase [K04456; EC 2.7.11.1]
- AKT3 (100955276): RAC-gamma serine/threonine-protein kinase [K04456; EC 2.7.11.1]
- AKT2 (100959825): RAC-beta serine/threonine-protein kinase isoform X1 [K04456; EC 2.7.11.1]
- BCL2L1 (100953032): bcl-2-like protein 1 [K04570]
- XIAP (100951522): E3 ubiquitin-protein ligase XIAP [K04725; EC 2.3.2.27]
- BID (100960302): BH3-interacting domain death agonist [K04726]
- ATM (100947578): serine-protein kinase ATM [K04728; EC 2.7.11.1]
- ERBB2 (100953964): receptor tyrosine-protein kinase erbB-2 [K05083; EC 2.7.10.1]
- ABCC2 (100951440): ATP-binding cassette, subfamily C (CFTR/MRP), member 2 [K05666]
- PDPK1 (100950210): 3-phosphoinositide-dependent protein kinase 1 [K06276; EC 2.7.11.1]
- 100943080: cyclin-dependent kinase inhibitor 2A [K06621]
- CDKN1A (100946725): cyclin-dependent kinase inhibitor 1 [K06625]
- 100947328: LOW QUALITY PROTEIN: E3 ubiquitin-protein ligase Mdm2-like [K06643; EC 2.3.2.27]
- 100953808: E3 ubiquitin-protein ligase Mdm2-like isoform X1 [K06643; EC 2.3.2.27]
- 100961605: E3 ubiquitin-protein ligase Mdm2-like isoform X1 [K06643; EC 2.3.2.27]
- 111727809: E3 ubiquitin-protein ligase Mdm2 [K06643; EC 2.3.2.27]
- BIRC5 (100961291): baculoviral IAP repeat-containing protein 5 [K08731]
- MLH1 (100944025): DNA mismatch repair protein Mlh1 isoform X1 [K08734]
- MSH2 (100957320): DNA mismatch repair protein Msh2 [K08735]
- MSH3 (100950391): DNA mismatch repair protein Msh3 [K08736]
- MSH6 (100948078): DNA mismatch repair protein Msh6 [K08737]
- 100946237: cytochrome c [K08738]
- 100951508: cytochrome c [K08738]
- 100952744: cytochrome c [K08738]
- 100961637: cytochrome c [K08738]
- PMAIP1 (100957322): phorbol-12-myristate-13-acetate-induced protein 1 [K10131]
- BBC3 (100945413): bcl-2-binding component 3 isoform X1 [K10132]
- BRCA1 (100952916): breast cancer type 1 susceptibility protein [K10605; EC 2.3.2.27]
- XPA (100950172): DNA repair protein complementing XP-A cells isoform X1 [K10847]
- ERCC1 (100964612): DNA excision repair protein ERCC-1 [K10849]
- BAK1 (100941755): bcl-2 homologous antagonist/killer isoform X1 [K14021]
- SLC31A1 (100957393): solute carrier family 31 (copper transporter), member 1 [K14686]
- BIRC2 (100950019): baculoviral IAP repeat-containing protein 2 [K16060]
- BIRC3 (100951387): baculoviral IAP repeat-containing protein 3 [K16060]
- 100951719: baculoviral IAP repeat-containing protein 2/3 [K16060]
- ATP7B (100950062): copper-transporting ATPase 2 isoform X1 [K17686; EC 7.2.2.8]
- ATP7A (100951197): copper-transporting ATPase 1 [K17686; EC 7.2.2.8]
- 100965976: glutathione S-transferase P [K23790; EC 2.5.1.18]
- 100966292: glutathione S-transferase P [K23790; EC 2.5.1.18]
